C5-Branched dibasic acid metabolism - Streptomyces rutgersensis
KEGG pathway srug00660
Organism: Streptomyces rutgersensis (Prokaryotes > Bacteria > Actinomycetota > Streptomyces)
Genes are placed on KEGG's reference pathway by orthology. The organism may not use every step.
Class: Metabolism > Carbohydrate metabolism

Isoleucine biosynthesis, pyruvate => 2-oxobutanoate (module M00535, partly present):
(1) Pyruvate => (R)-2-Methylmalate. Reaction R07399. No gene is listed for this step.
(2) (R)-2-Methylmalate <=> 2-Methylmaleate. (R)-2-Methylmalate <=> 2-Methylmaleate + H2O (R03896, EC 4.2.1.35). Catalysed by 3-isopropylmalate/(R)-2-methylmalate dehydratase large subunit: leuC (F0345_21725); 3-isopropylmalate/(R)-2-methylmalate dehydratase small subunit: leuD (F0345_21730).
(3) 2-Methylmaleate <=> D-erythro-3-Methylmalate. 2-Methylmaleate + H2O <=> D-erythro-3-Methylmalate (R03898, EC 4.2.1.35). Catalysed by 3-isopropylmalate/(R)-2-methylmalate dehydratase large subunit: leuC; 3-isopropylmalate/(R)-2-methylmalate dehydratase small subunit: leuD.
(4) D-erythro-3-Methylmalate <=> 2-Oxobutanoate. 2-Oxobutanoate + CO2 + NADH + H+ <=> D-erythro-3-Methylmalate + NAD+ (R00994, EC 1.1.1.85). Catalysed by 3-isopropylmalate dehydrogenase: F0345_21540.

Further reactions:
- Pyruvate => Parapyruvate. Parapyruvate <=> 2 Pyruvate (R00008, EC 4.1.3.17). Catalysed by 4-hydroxy-4-methyl-2-oxoglutarate aldolase: ligK (F0345_01635).
- Pyruvate => (S)-2-Acetolactate. (S)-2-Acetolactate + CO2 <=> 2 Pyruvate (R00226, EC 2.2.1.6). Catalysed by acetolactate synthase I/II/III large subunit: F0345_08845, F0345_21470; acetolactate synthase I/III small subunit: ilvN (F0345_21475).
- Itaconate <=> Itaconyl-CoA. ATP + Itaconate + CoA <=> ADP + Orthophosphate + Itaconyl-CoA (R02404, EC 6.2.1.5). Catalysed by succinyl-CoA synthetase alpha subunit: sucD (F0345_10210); succinyl-CoA synthetase beta subunit: sucC (F0345_10215).
- Itaconyl-CoA <=> Itaconate. Succinyl-CoA + Itaconate <=> Succinate + Itaconyl-CoA (R02407, EC 2.8.3.-). Catalysed by itaconate CoA-transferase: F0345_25990.
- (S)-2-Methylmalate <=> (3S)-Citramalyl-CoA. Succinyl-CoA + (S)-2-Methylmalate <=> Succinate + (3S)-Citramalyl-CoA (R03154, EC 2.8.3.22). Catalysed by itaconate CoA-transferase: F0345_25990.
